Pathway: Tyrosine metabolism - Shewanella vesiculosa
KEGG pathway svm00350
Organism: Shewanella vesiculosa (Prokaryotes > Bacteria > other Gammaproteobacteria > Shewanella)
Projected from a reference pathway through KEGG orthologs, so not all of it need apply to this organism.
Only part of this genome's gene assignments is listed here.
Class: Metabolism > Amino acid metabolism

## Tyrosine degradation, tyrosine => homogentisate (module M00044, partly present)
1) L-Tyrosine <=> 3-(4-Hydroxyphenyl)pyruvate. L-Tyrosine + 2-Oxoglutarate <=> 3-(4-Hydroxyphenyl)pyruvate + L-Glutamate (R00734, EC 2.6.1.1, 2.6.1.57, 2.6.1.9). Catalysed by aspartate aminotransferase: KDH10_001095; histidinol-phosphate aminotransferase: KDH10_001237; aromatic-amino-acid transaminase: KDH10_000986.
2) 3-(4-Hydroxyphenyl)pyruvate => Homogentisate. 3-(4-Hydroxyphenyl)pyruvate + Oxygen <=> Homogentisate + CO2 (R02521, EC 1.13.11.27). Catalysed by 4-hydroxyphenylpyruvate dioxygenase: hppD (KDH10_000628).
3) Homogentisate => 4-Maleylacetoacetate. Reaction R02519.
4) 4-Maleylacetoacetate <=> 4-Fumarylacetoacetate (R03181, EC 5.2.1.2). Catalysed by maleylacetoacetate isomerase: maiA (KDH10_001540).
5) 4-Fumarylacetoacetate => Acetoacetate + Fumarate. Reaction R01364.

## Further reactions
- Succinate semialdehyde => Succinate. Succinate semialdehyde + NAD+ + H2O <=> Succinate + NADH + H+ (R00713, EC 1.2.1.16). Catalysed by succinate-semialdehyde dehydrogenase / glutarate-semialdehyde dehydrogenase: KDH10_000290, KDH10_001175, gabD (KDH10_004046).
- Succinate semialdehyde => Succinate. Succinate semialdehyde + NADP+ + H2O <=> Succinate + NADPH + H+ (R00714, EC 1.2.1.16, 1.2.1.79). Catalysed by succinate-semialdehyde dehydrogenase / glutarate-semialdehyde dehydrogenase: KDH10_000290, KDH10_001175, gabD.
- 3,4-Dihydroxyphenylethyleneglycol <=> 3,4-Dihydroxymandelaldehyde. 3,4-Dihydroxyphenylethyleneglycol + NAD+ <=> 3,4-Dihydroxymandelaldehyde + NADH + H+ (R04880, EC 1.1.1.1). Catalysed by S-(hydroxymethyl)glutathione dehydrogenase / alcohol dehydrogenase: KDH10_003058; acetaldehyde dehydrogenase / alcohol dehydrogenase: adhE (KDH10_000867); alcohol dehydrogenase: yiaY (KDH10_000131).
